# Two-component system - Schlesneria sphaerica
KEGG pathway sspe02020
Organism: Schlesneria sphaerica (Prokaryotes > Bacteria > Planctomycetota > Schlesneria)
Derived from the reference map by orthology, which does not show that the pathway is active here.
Only part of this genome's gene assignments is listed here.
Class: Environmental Information Processing > Signal transduction

Interactions and regulation (reference wiring, genes placed by orthology)
  Orthophosphate is linked to ACGY09_05065 [phoR] (relation type not given).
  ACGY09_01445 [cheA]/ACGY09_06755 [cheA] activates ACGY09_06770 [cheY] by phosphorylation.

Genes
  ACGY09_01465: CheR family methyltransferase [K00575; EC 2.1.1.80]
  glnD (ACGY09_22895): [protein-PII] uridylyltransferase [K00990; EC 2.7.7.59]
  wecB (ACGY09_22255): UDP-N-acetylglucosamine 2-epimerase (non-hydrolysing) [K01791; EC 5.1.3.14]
  ACGY09_23060: polysaccharide biosynthesis/export family protein [K01991]
  ACGY09_25280: PstS family phosphate ABC transporter substrate-binding protein [K02040]
  dnaA (ACGY09_18235): chromosomal replication initiator protein DnaA [K02313]
  ACGY09_02375: FliA/WhiG family RNA polymerase sigma factor [K02405]
  rpoN (ACGY09_25310): RNA polymerase sigma-54 factor [K03092]
  ACGY09_01445: chemotaxis protein CheW [K03407; EC 2.7.13.3]
  ACGY09_06755: chemotaxis protein CheW [K03407; EC 2.7.13.3]
  ACGY09_06770: response regulator [K03413]
  ACGY09_05065: ATP-binding protein [K07636; EC 2.7.13.3]
  ACGY09_16280: multidrug efflux RND transporter permease subunit [K07788]
  ACGY09_16275: multidrug efflux RND transporter permease subunit [K07789]
  ACGY09_16285: MdtA/MuxA family multidrug efflux RND transporter periplasmic adaptor subunit [K07799]
  ACGY09_13470: ABC transporter permease subunit/CPBP intramembrane protease [K09696]
  ACGY09_25305: ABC transporter permease subunit/CPBP intramembrane protease [K09696]
  ACGY09_12645: ABC transporter ATP-binding protein [K09697; EC 7.2.2.4]
  ACGY09_25300: ATP-binding cassette domain-containing protein [K09697; EC 7.2.2.4]
  ACGY09_01585: TolC family protein [K12340]
  ACGY09_10965: TolC family protein [K12340]
  ACGY09_13415: TolC family protein [K12340]
  ACGY09_16230: RNA polymerase sigma factor [K23514]
  ACGY09_13510: low molecular weight phosphatase family protein [K25307; EC 3.1.3.48]
